A KEGG organism pathway
Organism: Strongylocentrotus purpuratus (purple sea urchin) (Eukaryotes > Animals > other Deuterostomes > Echinoderms)
Projected from a reference pathway through KEGG orthologs, so not all of it need apply to this organism.

## Genes
polr2b (584422): DNA-directed RNA polymerase II subunit RPB2 [K03010; EC 2.7.7.6]
105446803: DNA-directed RNA polymerase II subunit RPB1-like [K03006; EC 2.7.7.6]
583794: DNA-directed RNA polymerase II subunit RPB1 [K03006; EC 2.7.7.6]
polr2c (575987): DNA-directed RNA polymerase II subunit RPB3 [K03011]
581204: DNA-directed RNA polymerase II subunit RPB11-a [K03008]
polr2d (591189): DNA-directed RNA polymerase II subunit RPB4 [K03012]
polr2g (752151): DNA-directed RNA polymerase II subunit RPB7 [K03015]
polr2i (583058): LOW QUALITY PROTEIN: DNA-directed RNA polymerase II subunit RPB9 [K03017]
100890417: DNA-directed RNA polymerase II subunit GRINL1A [K21987]
577662: DNA-directed RNA polymerase III subunit RPC2 [K03021; EC 2.7.7.6]
577908: DNA-directed RNA polymerase III subunit RPC2 [K03021; EC 2.7.7.6]
polr3a (576264): DNA-directed RNA polymerase III subunit RPC1 isoform X1 [K03018; EC 2.7.7.6]
590216: DNA-directed RNA polymerases I and III subunit RPAC2 [K03020]
115929536: DNA-directed RNA polymerases I and III subunit RPAC1-like [K03027]
590827: DNA-directed RNA polymerases I and III subunit RPAC1 [K03027]
105445352: DNA-directed RNA polymerase III subunit RPC3-like [K03023]
594487: DNA-directed RNA polymerase III subunit RPC3 [K03023]
polr3d (753172): DNA-directed RNA polymerase III subunit RPC4 isoform X1 [K03026]
polr3e (576157): DNA-directed RNA polymerase III subunit RPC5 isoform X1 [K14721]
polr3f (580860): DNA-directed RNA polymerase III subunit RPC6 [K03025]
polr3gl (588522): DNA-directed RNA polymerase III subunit RPC7-like [K03024]
polr3h (591904): DNA-directed RNA polymerase III subunit RPC8 [K03022]
100889416: LOW QUALITY PROTEIN: DNA-directed RNA polymerase III subunit RPC9 [K25304]
583535: DNA-directed RNA polymerase III subunit RPC9 [K25304]
polr3k (115919743): LOW QUALITY PROTEIN: DNA-directed RNA polymerase III subunit RPC10-like [K03019]
polr1b (585593): DNA-directed RNA polymerase I subunit RPA2 [K03002; EC 2.7.7.6]
115928631: DNA-directed RNA polymerase I subunit RPA1-like [K02999; EC 2.7.7.6]
590155: DNA-directed RNA polymerase I subunit RPA1 [K02999; EC 2.7.7.6]
polr1h (100892475): DNA-directed RNA polymerase I subunit RPA12 [K03000]
105446422: DNA-directed RNA polymerase I subunit RPA43 [K03004]
115918005: DNA-directed RNA polymerase I subunit RPA49-like isoform X1 [K03005]
588897: DNA-directed RNA polymerase I subunit RPA49 isoform X1 [K03005]
polr2e (578317): DNA-directed RNA polymerases I, II, and III subunit RPABC1 [K03013]
polr2f (582938): DNA-directed RNA polymerases I, II, and III subunit RPABC2 [K03014]
polr2h (591688): DNA-directed RNA polymerases I, II, and III subunit RPABC3 [K03016]

This pathway is RNA polymerase - Strongylocentrotus purpuratus (purple sea urchin).
KEGG pathway spu03020
Class: Genetic Information Processing > Transcription
